L-cysteine biosynthesis in Paludibacterium purpuratum

Class: Amino-acid biosynthesis. Proteins placed by automatic annotation (unreviewed entries).

Sub-pathway: L-cysteine from L-serine
Step 1 of 2: serine O-acetyltransferase (EC 2.3.1.30). Genes: DFP86_105255 (A0A4R7B9T6)
  L-serine + acetyl-CoA = O-acetyl-L-serine + CoA [RHEA:24560]
Step 2 of 2: cysteine synthase (EC 2.5.1.47). Genes: DFP86_101233 (A0A4R7BDM0), DFP86_11264 (A0A4V3DUL5)
  O-acetyl-L-serine + hydrogen sulfide = L-cysteine + acetate [RHEA:14829]
